Organism: Eragrostis curvula
Source: MapMan bin assignment (PLAZA 5.0)

Genes assigned to this bin (5):
EJB05_52905 EJB05_32353 EJB05_36074 EJB05_53225 EJB05_29678

MapMan bin: Vesicle trafficking > post-Golgi trafficking > vesicle tethering > RAB-GTPase membrane association > RAB-GTPase geranylgeranyltransferase (RGT) complex > accessory subunit
Identifier: 22.3.4.4.1.3
Parent bin: Vesicle trafficking > post-Golgi trafficking > vesicle tethering > RAB-GTPase membrane association > RAB-GTPase geranylgeranyltransferase (RGT) complex
